A KEGG organism pathway
Organism: Carlito syrichta (Philippine tarsier) (Eukaryotes > Animals > Mammals > Primates)
Genes are placed on KEGG's reference pathway by orthology. The organism may not use every step.

Interactions and regulation (reference wiring, genes placed by orthology)
CD46 binds MSN.
RIGI activates MAVS.
MAVS activates TRAF3 and CHUK/IKBKB/IKBKG.
TRAF3 activates the complex of IKBKE + TBK1.
The complex of IKBKE + TBK1 activates IRF3 by phosphorylation.
IRF3 induces expression of 103260907 [IFNA] group (103260907 [IFNA], 103260908 [IFNA], 103260910 [IFNA], 103274154 [IFNA], 103274155 [IFNA], 103274156 [IFNA], 103274157 [IFNA], 103274161 [IFNA], 103274163 [IFNA], 103274165 [IFNA], 103274168 [IFNA]) and IFNB1.
CHUK/IKBKB/IKBKG activates NFKBIB/NFKBIA.
IFIH1 activates MAVS.
NFKB1/RELA induces expression of 103260907 [IFNA] group and IFNB1.
TLR2/TLR4 activates MYD88.
MYD88 activates IRAK1/IRAK4.
IRAK1/IRAK4 activates TRAF6.
TRAF6 activates the complex of MAP3K7 + TAB2.
The complex of MAP3K7 + TAB2 activates CHUK/IKBKB/IKBKG by phosphorylation.
The complex of MAP3K7 + TAB2 indirectly activates MAPK9/MAPK10/MAPK8.
MAPK9/MAPK10/MAPK8 activates JUN/FOS.
JUN/FOS induces expression of IL1A/IL1B, IL6 and IL12A/IL12B.
TLR7/103255929 [TLR9] activates MYD88.
IFNB1 group (IFNB1, 103260907 [IFNA], 103260908 [IFNA], 103260910 [IFNA], 103274154 [IFNA], 103274155 [IFNA], 103274156 [IFNA], 103274157 [IFNA], 103274161 [IFNA], 103274163 [IFNA], 103274165 [IFNA], 103274168 [IFNA]) activates IFNAR1/103269362 [IFNAR2].
IFNAR1/103269362 [IFNAR2] binds JAK1/TYK2.
JAK1/TYK2 activates STAT1/103258295 [STAT2] by phosphorylation.
STAT1/103258295 [STAT2] binds IRF9.
IRF9 induces expression of OAS1 group (OAS1, OAS3, 103259695 [OAS], 103264100 [OAS], 103264101 [OAS]), ADAR, 103265222 [MX] group (103265222 [MX], 103271092 [MX], 103277220 [MX], 103277221 [MX]) and EIF2AK2 group (EIF2AK2, 103255383 [EIF2AK2], 103271660 [EIF2AK2], 103271661 [EIF2AK2]).
103256196 [RACK1]/103267945 [RACK1] binds IFNAR1/103269362 [IFNAR2] and STAT1/103258295 [STAT2].
TNFAIP3 inhibits TRAF6.
NFKB1/RELA induces expression of IL1A/IL1B, IL6 and IL12A/IL12B.
EIF2AK2 group phosphorylates EIF2S1.
FASLG activates FAS.
FAS activates FADD.
FADD activates CASP8.
CASP8 activates 103257846 [CASP3] and BID.
BID activates BAX and BAK1.
RCHY1 inhibits TP53 by ubiquitination.
TRADD activates FADD.
BCL2 inhibits BAX and BAK1.
103255326 [CYC]/103274909 [CYC]/110596190 [CYC] activates CASP9.
CASP9 activates 103257846 [CASP3].
APAF1 activates CASP9.
CDKN1B inhibits the complex of CCND1 group (CCND1, CCND2, CCND3, CCNE1, CCNE2) + CDK4/CDK2/103276439 [CDK6].
IL2 activates IL2RA/IL2RB/IL2RG.
IL2RA/IL2RB/IL2RG binds JAK1.
JAK1 activates STAT3 group (STAT3, 103273032 [STAT3], 103277171 [STAT3], 103277170 [STAT5A], 103276756 [STAT5B]) by phosphorylation.
CD28 indirectly activates PIK3R1 group (PIK3R1, PIK3R3, PIK3CD, PIK3CA, PIK3CB).
PIK3R1 group activates Phosphatidylinositol-3,4,5-trisphosphate.
Phosphatidylinositol-3,4,5-trisphosphate activates AKT1/AKT2/103254239 [AKT].
AKT1/AKT2/103254239 [AKT] inhibits GSK3B by phosphorylation.
CBLB inhibits PIK3R1 group by ubiquitination.
SLAMF1 inhibits and represses expression of IL12A/IL12B.
FCGR2B inhibits and represses expression of IL12A/IL12B.

Genes
PIK3CD (103251553): phosphatidylinositol 4,5-bisphosphate 3-kinase catalytic subunit delta isoform isoform X1 [K00922; EC 2.7.1.153]
PIK3CA (103266233): phosphatidylinositol 4,5-bisphosphate 3-kinase catalytic subunit alpha isoform [K00922; EC 2.7.1.153]
PIK3CB (103276054): phosphatidylinositol 4,5-bisphosphate 3-kinase catalytic subunit beta isoform isoform X2 [K00922; EC 2.7.1.153]
APAF1 (103251017): apoptotic protease-activating factor 1 isoform X1 [K02084]
CDK4 (103264423): cyclin-dependent kinase 4 [K02089; EC 2.7.11.22]
103276439: cyclin-dependent kinase 6 [K02091; EC 2.7.11.22]
BAX (103256231): apoptosis regulator BAX isoform X1 [K02159]
BCL2 (103274703): apoptosis regulator Bcl-2 [K02161]
103257846: caspase-3 [K02187; EC 3.4.22.56]
CDK2 (103266414): cyclin-dependent kinase 2 isoform X1 [K02206; EC 2.7.11.22]
FADD (103262441): FAS-associated death domain protein [K02373]
NFKB1 (103274648): nuclear factor NF-kappa-B p105 subunit isoform X1 [K02580]
NFKBIB (103276940): NF-kappa-B inhibitor beta isoform X2 [K02581]
PIK3R1 (103262537): phosphatidylinositol 3-kinase regulatory subunit alpha isoform X2 [K02649]
PIK3R3 (103272136): phosphatidylinositol 3-kinase regulatory subunit gamma isoform X2 [K02649]
GSK3B (103258382): glycogen synthase kinase-3 beta [K03083; EC 2.7.11.26]
CSNK2A1 (103263740): casein kinase II subunit alpha [K03097; EC 2.7.11.1]
CSNK2A2 (103270494): casein kinase II subunit alpha' isoform X2 [K03097; EC 2.7.11.1]
CSNK2B (103270159): casein kinase II subunit beta isoform X3 [K03115]
TRADD (103269228): tumor necrosis factor receptor type 1-associated DEATH domain protein isoform X2 [K03171]
TRAF3 (103250762): TNF receptor-associated factor 3 isoform X1 [K03174]
TRAF6 (103263671): TNF receptor-associated factor 6 [K03175; EC 2.3.2.27]
EIF2S1 (103274470): eukaryotic translation initiation factor 2 subunit 1 [K03237]
EIF3H (103264779): eukaryotic translation initiation factor 3 subunit H [K03247]
HSPA6 (103256412): heat shock 70 kDa protein 6 [K03283]
103258643: heat shock 70 kDa protein 1-like [K03283]
103258654: LOW QUALITY PROTEIN: heat shock 70 kDa protein 1-like [K03283]
103260333: LOW QUALITY PROTEIN: heat shock 70 kDa protein II-like [K03283]
103271292: LOW QUALITY PROTEIN: heat shock 70 kDa protein 1-like [K03283]
103275796: heat shock cognate 71 kDa protein isoform X2 [K03283]
CD46 (103270783): membrane cofactor protein isoform X1 [K04007]
FOS (103266527): proto-oncogene c-Fos [K04379]
IL1A (103259439): interleukin-1 alpha [K04383]
FASLG (103273211): tumor necrosis factor ligand superfamily member 6 isoform X1 [K04389]
FAS (103273943): tumor necrosis factor receptor superfamily member 6 [K04390]
CASP8 (103273365): caspase-8 [K04398; EC 3.4.22.61]
CASP9 (103260483): caspase-9 [K04399; EC 3.4.22.62]
TAB2 (103254079): TGF-beta-activated kinase 1 and MAP3K7-binding protein 2 [K04404]
MAP3K7 (103259721): mitogen-activated protein kinase kinase kinase 7 isoform X2 [K04427; EC 2.7.11.25]
MAPK9 (103252280): mitogen-activated protein kinase 9 isoform X1 [K04440; EC 2.7.11.24]
MAPK10 (103255312): mitogen-activated protein kinase 10 isoform X1 [K04440; EC 2.7.11.24]
MAPK8 (103272968): mitogen-activated protein kinase 8 isoform X5 [K04440; EC 2.7.11.24]
JUN (103274529): transcription factor AP-1 [K04448]
TP53 (103264637): cellular tumor antigen p53 [K04451]
103254239: RAC-gamma serine/threonine-protein kinase [K04456; EC 2.7.11.1]
AKT1 (103257728): LOW QUALITY PROTEIN: RAC-alpha serine/threonine-protein kinase [K04456; EC 2.7.11.1]
AKT2 (103263958): RAC-beta serine/threonine-protein kinase [K04456; EC 2.7.11.1]
CHUK (103263189): inhibitor of nuclear factor kappa-B kinase subunit alpha [K04467; EC 2.7.11.10]
CCND1 (103252197): G1/S-specific cyclin-D1 [K04503]
IL1B (103259440): interleukin-1 beta [K04519]
BCL2L1 (103252019): bcl-2-like protein 1 isoform X1 [K04570]
STAT3 (103267743): LOW QUALITY PROTEIN: signal transducer and activator of transcription 3 [K04692]
103273032: signal transducer and activator of transcription 3 [K04692]
103277171: LOW QUALITY PROTEIN: signal transducer and activator of transcription 3-like [K04692]
IRF9 (103272248): interferon regulatory factor 9 [K04693]
BID (103274231): BH3-interacting domain death agonist [K04726]
MYD88 (103270832): myeloid differentiation primary response protein MyD88 isoform X1 [K04729]
IRAK1 (103274081): interleukin-1 receptor-associated kinase 1 [K04730; EC 2.7.11.1]
IRAK4 (103276369): interleukin-1 receptor-associated kinase 4 [K04733; EC 2.7.11.1]
NFKBIA (103273993): NF-kappa-B inhibitor alpha [K04734]
RELA (103252103): transcription factor p65 [K04735]
IL2RA (103272187): interleukin-2 receptor subunit alpha [K05068]
IL2RB (103258838): interleukin-2 receptor subunit beta [K05069]
IL2RG (103250262): cytokine receptor common subunit gamma isoform X1 [K05070]
IFNAR1 (103269359): interferon alpha/beta receptor 1 [K05130]
103269362: interferon alpha/beta receptor 2 [K05131]
TLR7 (103275031): toll-like receptor 7 [K05404]
IL6 (103268608): interleukin-6 [K05405]
IL12A (103258245): interleukin-12 subunit alpha isoform X1 [K05406]
TBK1 (103271912): serine/threonine-protein kinase TBK1 [K05410; EC 2.7.11.10]
IRF3 (103249777): interferon regulatory factor 3 isoform X2 [K05411]
103260907: interferon alpha [K05414]
103260908: interferon alpha [K05414]
103260910: interferon alpha [K05414]
103274154: interferon alpha [K05414]
103274155: interferon alpha [K05414]
103274156: interferon alpha [K05414]
103274157: interferon alpha [K05414]
103274161: interferon alpha [K05414]
103274163: interferon alpha [K05414]
103274165: interferon alpha [K05414]
103274168: interferon alpha [K05414]
IFNB1 (103260915): interferon beta [K05415]
IL12B (103265030): interleukin-12 subunit beta isoform X1 [K05425]
IL2 (103270878): interleukin-2 [K05429]
MSN (103263607): moesin [K05763]
CD3D (103252246): T-cell surface glycoprotein CD3 delta chain isoform X1 [K06450]
CD3E (103252367): T-cell surface glycoprotein CD3 epsilon chain [K06451]
CD3G (103252237): T-cell surface glycoprotein CD3 gamma chain [K06452]
CD28 (103276858): T-cell-specific surface glycoprotein CD28 isoform X1 [K06470]
SLAMF1 (103261114): signaling lymphocytic activation molecule family member 1 [K06536]
103257925: C-type lectin domain family 4 member L/M [K06563]
CDKN1B (103264812): LOW QUALITY PROTEIN: cyclin-dependent kinase inhibitor 1B [K06624]
CCNE1 (103267956): G1/S-specific cyclin-E1 [K06626]
CCNE2 (103277250): G1/S-specific cyclin-E2 isoform X1 [K06626]
IKBKB (103256847): inhibitor of nuclear factor kappa-B kinase subunit beta isoform X1 [K07209; EC 2.7.11.10]
IKBKG (103255498): NF-kappa-B essential modulator [K07210]
IKBKE (103257998): inhibitor of nuclear factor kappa-B kinase subunit epsilon isoform X2 [K07211; EC 2.7.11.10]
RAB9A (103254719): ras-related protein Rab-9A isoform X2 [K07899]
RAB9B (103250755): ras-related protein Rab-9B [K07900]
103255326: cytochrome c [K08738]
103274909: cytochrome c [K08738]
110596190: cytochrome c [K08738]
RCHY1 (103271577): RING finger and CHY zinc finger domain-containing protein 1 isoform X1 [K10144; EC 2.3.2.27]
TP73 (103271276): tumor protein p73 isoform X2 [K10148]
CCND2 (103250109): G1/S-specific cyclin-D2 [K10151]
CCND3 (103264876): G1/S-specific cyclin-D3 isoform X1 [K10152]
TLR2 (103274468): toll-like receptor 2 [K10159]
TLR4 (103255573): toll-like receptor 4 isoform X1 [K10160]
103255929: toll-like receptor 9 [K10161]
103270208: T-cell receptor beta chain V region [K10785]
103270219: T-cell receptor beta chain V region [K10785]
JAK1 (103262860): tyrosine-protein kinase JAK1 [K11217; EC 2.7.10.2]
TYK2 (103250948): non-receptor tyrosine-protein kinase TYK2 [K11219; EC 2.7.10.2]
STAT1 (103256404): signal transducer and activator of transcription 1-alpha/beta isoform X1 [K11220]
103258295: LOW QUALITY PROTEIN: signal transducer and activator of transcription 2-like [K11221]
103277170: signal transducer and activator of transcription 5A [K11223]
103276756: signal transducer and activator of transcription 5B isoform X1 [K11224]
TNFAIP3 (103268872): tumor necrosis factor alpha-induced protein 3 [K11859; EC 3.4.19.12]
FCGR2B (103277310): low affinity immunoglobulin gamma Fc region receptor II-b isoform X3 [K12560]
RIGI (103263504): probable ATP-dependent RNA helicase DDX58 [K12646; EC 5.6.2.6]
IFIH1 (103256184): interferon-induced helicase C domain-containing protein 1 [K12647; EC 5.6.2.6]
MAVS (103268983): mitochondrial antiviral-signaling protein [K12648]
ADAR (103250006): double-stranded RNA-specific adenosine deaminase [K12968; EC 3.5.4.37]
BAK1 (103262464): bcl-2 homologous antagonist/killer [K14021]
103259695: LOW QUALITY PROTEIN: 2'-5'-oligoadenylate synthase 2-like [K14216; EC 2.7.7.84]
OAS1 (103264095): 2'-5'-oligoadenylate synthase 1 isoform X1 [K14216; EC 2.7.7.84]
103264100: 2'-5'-oligoadenylate synthase 2-like [K14216; EC 2.7.7.84]
103264101: 2'-5'-oligoadenylate synthase 2-like [K14216; EC 2.7.7.84]
OAS3 (103264102): 2'-5'-oligoadenylate synthase 3 [K14216; EC 2.7.7.84]
103256196: LOW QUALITY PROTEIN: receptor of activated protein C kinase 1-like [K14753]
103267945: receptor of activated protein C kinase 1-like [K14753]
103265222: interferon-induced GTP-binding protein Mx [K14754]
103271092: interferon-induced GTP-binding protein Mx [K14754]
103277220: interferon-induced GTP-binding protein Mx [K14754]
103277221: interferon-induced GTP-binding protein Mx [K14754]
103255383: interferon-induced, double-stranded RNA-activated protein kinase-like [K16195; EC 2.7.11.1]
EIF2AK2 (103271654): interferon-induced, double-stranded RNA-activated protein kinase isoform X1 [K16195; EC 2.7.11.1]
103271660: interferon-induced, double-stranded RNA-activated protein kinase-like [K16195; EC 2.7.11.1]
103271661: interferon-induced, double-stranded RNA-activated protein kinase-like [K16195; EC 2.7.11.1]
CBLB (103261288): E3 ubiquitin-protein ligase CBL-B isoform X1 [K22517; EC 2.3.2.27]

The pathway described above: Measles - Carlito syrichta (Philippine tarsier)
KEGG pathway csyr05162
Class: Human Diseases > Infectious disease: viral
